Ubiquinone biosynthesis in Gallaecimonas pentaromativorans

Class: Cofactor biosynthesis. Proteins placed by automatic annotation (unreviewed entries).

Member: 4-hydroxybenzoate polyprenyltransferase (EC 2.5.1.39). Genes: ubiA (EDC28_111113, A0A3N1P3D1)
  all-trans-octaprenyl diphosphate + 4-hydroxybenzoate = 4-hydroxy-3-(all-trans-octaprenyl)benzoate + diphosphate [RHEA:27782]
Member: 2-methoxy-6-polyprenyl-1,4-benzoquinol methylase (EC 2.1.1.201); demethylmenaquinone methyltransferase (EC 2.1.1.163). Genes: ubiE (EDC28_107249, A0A3N1PIJ1)
  a 2-methoxy-6-(all-trans-polyprenyl)benzene-1,4-diol + S-adenosyl-L-methionine = a 5-methoxy-2-methyl-3-(all-trans-polyprenyl)benzene-1,4-diol + S-adenosyl-L-homocysteine + H(+) [RHEA:28286]
  a 2-demethylmenaquinol + S-adenosyl-L-methionine = a menaquinol + S-adenosyl-L-homocysteine + H(+) [RHEA:42640]
Member: 4-hydroxy-3-polyprenylbenzoate decarboxylase (EC 4.1.1.98). Genes: ubiD (EDC28_107269, A0A3N1PIL2)
  a 4-hydroxy-3-(all-trans-polyprenyl)benzoate + H(+) = a 2-(all-trans-polyprenyl)phenol + CO2 [RHEA:41680]
Member: 3-demethylubiquinol 3-O-methyltransferase (EC 2.1.1.64); 2-polyprenyl-6-hydroxyphenol methylase (EC 2.1.1.222). Genes: ubiG (EDC28_10455, A0A3N1PKB7)
  a 3-demethylubiquinol + S-adenosyl-L-methionine = a ubiquinol + S-adenosyl-L-homocysteine + H(+) [RHEA:44380]
  a 3-(all-trans-polyprenyl)benzene-1,2-diol + S-adenosyl-L-methionine = a 2-methoxy-6-(all-trans-polyprenyl)phenol + S-adenosyl-L-homocysteine + H(+) [RHEA:31411]
Other members. Genes: ubiK (EDC28_112107, A0A3N1NH81), EDC28_110146 (A0A3N1NUI7), EDC28_105298 (A0A3N1P1K7), EDC28_110145 (A0A3N1P4V2), ubiB (EDC28_107251, A0A3N1P9G0), ubiJ (EDC28_107250, A0A3N1PBI7)
